One subsystem of EMBL GEMs Sphingobacterium mizutaii DSM 11724, a genome-scale metabolic model of Sphingobacterium mizutaii DSM 11724: 87 reactions and 3 genes.
The model file names no subsystems; reactions are grouped by the subsystem or pathway that their identifiers have in BiGG, VMH, KEGG or MetaCyc, so a group may be only a fragment of its pathway.

- 3 Hydroxyphenylacetic acid [extracellular space] ⇌ 3 Hydroxyphenylacetic acid [periplasm]. 3 hydroxyphenylacetic acid transport via diffusion extracellular to periplasm, encoded by CKW03_RS06275 [WP_093095096_1].
- 4-Hydroxy-benzyl alcohol [extracellular space] ⇌ 4-Hydroxy-benzyl alcohol [periplasm]. 4-hydroxy-benzyl alcohol transport via diffusion (extracellular to periplasm), encoded by CKW03_RS09865 [WP_093096258_1] or CKW03_RS14005 [WP_093098035_1].
- 5-Dehydro-D-gluconate [extracellular space] ⇌ 5-Dehydro-D-gluconate [periplasm]. 5-Dehydro-D-gluconate transport via diffusion (extracellular to periplasm), no gene assigned.
- Acetate [extracellular space] ⇌ Acetate [periplasm]. Acetate transport via diffusion (extracellular to periplasm), encoded by CKW03_RS09865 [WP_093096258_1] or CKW03_RS14005 [WP_093098035_1].
- L-Asparagine [extracellular space] ⇌ L-Asparagine [periplasm]. L-asparagine transport via diffusion (extracellular to periplasm), no gene assigned.
- Arsenite [extracellular space] ⇌ Arsenite [periplasm]. Arsenite transport via diffusion (extracellular to periplasm), no gene assigned.
- L-Aspartate [extracellular space] ⇌ L-Aspartate [periplasm]. L-aspartate transport via diffusion (extracellular to periplasm), no gene assigned.
- Butyrate (n-C4:0) [extracellular space] ⇌ Butyrate (n-C4:0) [periplasm]. Butyrate transport via diffusion (extracellular to periplasm), encoded by CKW03_RS09865 [WP_093096258_1] or CKW03_RS14005 [WP_093098035_1].
- Calcium [extracellular space] ⇌ Calcium [periplasm]. Calcium (Ca+2) transport via diffusion (extracellular to periplasm) (EC 3.6.3.8), encoded by CKW03_RS09865 [WP_093096258_1] or CKW03_RS14005 [WP_093098035_1].
- Cadmium [extracellular space] ⇌ Cadmium [periplasm]. Cadmium (Cd+2) transport via diffusion (extracellular to periplasm), encoded by CKW03_RS09865 [WP_093096258_1] or CKW03_RS14005 [WP_093098035_1].
- Cys-Gly [extracellular space] ⇌ Cys-Gly [periplasm]. L-Cysteinylglycine transport via diffusion (extracellular to periplasm), no gene assigned.
- Choline [extracellular space] ⇌ Choline [periplasm]. Choline transport via diffusion (extracellular to periplasm), no gene assigned.
- Cellobiose [extracellular space] ⇌ Cellobiose [periplasm]. Cellobiose transport transport via diffusion extracellular to periplasm, encoded by CKW03_RS06275 [WP_093095096_1].
- Cellobiose [periplasm] → Cellobiose [cytosol]. Cellobiose transport via permease, no gene assigned.
- Chloride [extracellular space] ⇌ Chloride [periplasm]. Chloride (Cl-1) transport via diffusion (extracellular to periplasm), encoded by CKW03_RS09865 [WP_093096258_1] or CKW03_RS14005 [WP_093098035_1].
- CO2 [extracellular space] ⇌ CO2 [periplasm]. CO2 transport via diffusion (extracellular to periplasm), encoded by CKW03_RS09865 [WP_093096258_1] or CKW03_RS14005 [WP_093098035_1].
- Co2+ [extracellular space] ⇌ Co2+ [periplasm]. Cobalt (Co+2) transport via diffusion (extracellular to periplasm), encoded by CKW03_RS09865 [WP_093096258_1] or CKW03_RS14005 [WP_093098035_1].
- Cu2+ [extracellular space] ⇌ Cu2+ [periplasm]. Copper (Cu+2) transport via diffusion (extracellular to periplasm), encoded by CKW03_RS09865 [WP_093096258_1] or CKW03_RS14005 [WP_093098035_1].
- Cu+ [extracellular space] ⇌ Cu+ [periplasm]. Copper (Cu+1) transport via diffusion (extracellular to periplasm), encoded by CKW03_RS09865 [WP_093096258_1] or CKW03_RS14005 [WP_093098035_1].
- DAMP [extracellular space] ⇌ DAMP [periplasm]. DAMP transport via diffusion (extracellular to periplasm), no gene assigned.
- D Arabinose [extracellular space] ⇌ D Arabinose [periplasm]. D-arabinose transport via diffusion (extracellular to periplasm), encoded by CKW03_RS06275 [WP_093095096_1].
- DCMP [extracellular space] ⇌ DCMP [periplasm]. DCMP transport via diffusion (extracellular to periplasm), no gene assigned.
- DGMP [extracellular space] ⇌ DGMP [periplasm]. DGMP transport via diffusion (extracellular to periplasm), no gene assigned.
- DIMP [extracellular space] ⇌ DIMP [periplasm]. DIMP transport via diffusion (extracellular to periplasm), no gene assigned.
- DUMP [extracellular space] ⇌ DUMP [periplasm]. DUMP transport via diffusion (extracellular to periplasm), no gene assigned.
- Ethanol [extracellular space] ⇌ Ethanol [periplasm]. Ethanol transport via diffusion (extracellular to periplasm), encoded by CKW03_RS09865 [WP_093096258_1] or CKW03_RS14005 [WP_093098035_1].
- Fe2+ [extracellular space] ⇌ Fe2+ [periplasm]. Iron (II) transport via diffusion (extracellular to periplasm), encoded by CKW03_RS09865 [WP_093096258_1] or CKW03_RS14005 [WP_093098035_1].
- Fe3+ [extracellular space] ⇌ Fe3+ [periplasm]. Iron (III) transport via diffusion (extracellular to periplasm), encoded by CKW03_RS09865 [WP_093096258_1] or CKW03_RS14005 [WP_093098035_1].
- Formate [extracellular space] ⇌ Formate [periplasm]. Formate transport via diffusion (extracellular to periplasm), encoded by CKW03_RS09865 [WP_093096258_1] or CKW03_RS14005 [WP_093098035_1].
- D-Fructose [extracellular space] ⇌ D-Fructose [periplasm]. D-fructose transport via diffusion (extracellular to periplasm), no gene assigned.
- L-Fucose [extracellular space] ⇌ L-Fucose [periplasm]. L-fucose transport via diffusion (extracellular to periplasm), no gene assigned.
- Fumarate [extracellular space] ⇌ Fumarate [periplasm]. Fumarate transport via diffusion (extracellular to periplasm), no gene assigned.
- Beta D-Galactose [extracellular space] ⇌ Beta D-Galactose [periplasm]. Beta D-galactose transport via diffusion (extracellular to periplasm), no gene assigned.
- L-Galactonate [extracellular space] ⇌ L-Galactonate [periplasm]. L-galactonate transport via diffusion (extracellular to periplasm), no gene assigned.
- D-Galactose [extracellular space] ⇌ D-Galactose [periplasm]. D-galactose transport via diffusion (extracellular to periplasm), no gene assigned.
- D-Galacturonate [extracellular space] ⇌ D-Galacturonate [periplasm]. D-galacturonate transport via diffusion (extracellular to periplasm), encoded by CKW03_RS09865 [WP_093096258_1] or CKW03_RS14005 [WP_093098035_1].
- D-Glucuronate [extracellular space] ⇌ D-Glucuronate [periplasm]. D-glucuronat transport via diffusion (extracellular to periplasm), encoded by CKW03_RS09865 [WP_093096258_1] or CKW03_RS14005 [WP_093098035_1].
- L-Glutamine [extracellular space] ⇌ L-Glutamine [periplasm]. L-glutamine transport via diffusion (extracellular to periplasm), no gene assigned.
- Glycerol [extracellular space] ⇌ Glycerol [periplasm]. Glycerol transport via diffusion (extracellular to periplasm), encoded by CKW03_RS09865 [WP_093096258_1] or CKW03_RS14005 [WP_093098035_1].
- GMP [extracellular space] ⇌ GMP [periplasm]. GMP transport via diffusion (extracellular to periplasm), no gene assigned.
- Reduced glutathione [extracellular space] ⇌ Reduced glutathione [periplasm]. Glutathione transport via diffusion (extracellular to periplasm), no gene assigned.
- H2O [extracellular space] ⇌ H2O [periplasm]. H2O transport via diffusion (extracellular to periplasm), encoded by CKW03_RS09865 [WP_093096258_1] or CKW03_RS14005 [WP_093098035_1] (can also be spontaneous).
- Hydrogen sulfide [extracellular space] ⇌ Hydrogen sulfide [periplasm]. H2s transport via diffusion (extracellular to periplasm), no gene assigned.
- H2 [extracellular space] ⇌ H2 [periplasm]. Hydrogen transport via diffusion (extracellular to periplasm), encoded by CKW03_RS09865 [WP_093096258_1] or CKW03_RS14005 [WP_093098035_1].
- H+ [extracellular space] ⇌ H+ [periplasm]. Proton transport via diffusion (extracellular to periplasm), encoded by CKW03_RS09865 [WP_093096258_1] or CKW03_RS14005 [WP_093098035_1].
- Hypoxanthine [extracellular space] ⇌ Hypoxanthine [periplasm]. Hypoxanthine transport via diffusion (extracellular to periplasm), encoded by CKW03_RS09865 [WP_093096258_1] or CKW03_RS14005 [WP_093098035_1].
- L-Idonate [extracellular space] ⇌ L-Idonate [periplasm]. L-idonate transport via diffusion (extracellular to periplasm), no gene assigned.
- L-Isoleucine [extracellular space] ⇌ L-Isoleucine [periplasm]. L-isoleucine transport via diffusion (extracellular to periplasm), encoded by CKW03_RS09865 [WP_093096258_1] or CKW03_RS14005 [WP_093098035_1].
- Indole [extracellular space] ⇌ Indole [periplasm]. Indole transport via diffusion (extracellular to periplasm), no gene assigned.
- Myo-Inositol [extracellular space] ⇌ Myo-Inositol [periplasm]. Inositol transport via diffusion (extracellular to periplasm), no gene assigned.
- Potassium [extracellular space] ⇌ Potassium [periplasm]. Potassium transport via diffusion (extracellular to periplasm), encoded by CKW03_RS09865 [WP_093096258_1] or CKW03_RS14005 [WP_093098035_1].
- Lactose [extracellular space] ⇌ Lactose [periplasm]. Lactose transport via diffusion (extracellular to periplasm), no gene assigned.
- L-Leucine [extracellular space] ⇌ L-Leucine [periplasm]. L-leucine transport via diffusion (extracellular to periplasm), encoded by CKW03_RS09865 [WP_093096258_1] or CKW03_RS14005 [WP_093098035_1].
- L-Lysine [extracellular space] ⇌ L-Lysine [periplasm]. L-lysine transport via diffusion (extracellular to periplasm), encoded by CKW03_RS09865 [WP_093096258_1] or CKW03_RS14005 [WP_093098035_1].
- L-Lyxose [extracellular space] ⇌ L-Lyxose [periplasm]. L-Lyxose transport via diffusion (extracellular to periplasm), no gene assigned.
- D-Malate [extracellular space] ⇌ D-Malate [periplasm]. D-Malate transport via diffusion (extracellular to periplasm), no gene assigned.
- Melibiose [extracellular space] ⇌ Melibiose [periplasm]. Melibiose transport via diffusion (extracellular to periplasm), no gene assigned.
- Methanol [extracellular space] ⇌ Methanol [periplasm]. Methanol transport via diffusion (extracellular to periplasm), encoded by CKW03_RS09865 [WP_093096258_1] or CKW03_RS14005 [WP_093098035_1].
- Magnesium [extracellular space] ⇌ Magnesium [periplasm]. Magnesium (Mg+2) transport via diffusion (extracellular to periplasm), encoded by CKW03_RS09865 [WP_093096258_1] or CKW03_RS14005 [WP_093098035_1].
- Mn2+ [extracellular space] ⇌ Mn2+ [periplasm]. Manganese (Mn+2) transport via diffusion (extracellular to periplasm), encoded by CKW03_RS09865 [WP_093096258_1] or CKW03_RS14005 [WP_093098035_1].
- Molybdate [extracellular space] ⇌ Molybdate [periplasm]. Molybdate transport via diffusion (extracellular to periplasm), encoded by CKW03_RS09865 [WP_093096258_1] or CKW03_RS14005 [WP_093098035_1].
- Nitrous oxide [extracellular space] ⇌ Nitrous oxide [periplasm]. Nitrious oxide transport via diffusion (extracellular to periplasm), no gene assigned.
- Sodium [extracellular space] ⇌ Sodium [periplasm]. Sodium transport via diffusion (extracellular to periplasm), encoded by CKW03_RS09865 [WP_093096258_1] or CKW03_RS14005 [WP_093098035_1].
- Ammonium [extracellular space] ⇌ Ammonium [periplasm]. Ammonia transport via diffusion (extracellular to periplasm), encoded by CKW03_RS09865 [WP_093096258_1] or CKW03_RS14005 [WP_093098035_1] (can also be spontaneous).
- Nickel [extracellular space] ⇌ Nickel [periplasm]. Nickel transport via diffusion (extracellular to periplasm), encoded by CKW03_RS09865 [WP_093096258_1] or CKW03_RS14005 [WP_093098035_1].
- Nitrite [extracellular space] ⇌ Nitrite [periplasm]. Nitrite transport via diffusion (extracellular to periplasm), encoded by CKW03_RS09865 [WP_093096258_1] or CKW03_RS14005 [WP_093098035_1].
- Nitrate [extracellular space] ⇌ Nitrate [periplasm]. Nitrate transport via diffusion (extracellular to periplasm), encoded by CKW03_RS09865 [WP_093096258_1] or CKW03_RS14005 [WP_093098035_1].
- Oxaloacetate [extracellular space] ⇌ Oxaloacetate [periplasm]. Oxaloacetate transport via diffusion extracellular to periplasm (EC 5.3.2.2), no gene assigned.
- Orotate [extracellular space] ⇌ Orotate [periplasm]. Orotate transport via diffusion (extracellular to periplasm), no gene assigned.
- L-Phenylalanine [extracellular space] ⇌ L-Phenylalanine [periplasm]. L-phenylalanine transport via diffusion (extracellular to periplasm), no gene assigned.
- Phosphate [extracellular space] ⇌ Phosphate [periplasm]. Phosphate transport via diffusion (extracellular to periplasm), encoded by CKW03_RS09865 [WP_093096258_1] or CKW03_RS14005 [WP_093098035_1].
- Propionate (n-C3:0) [extracellular space] ⇌ Propionate (n-C3:0) [periplasm]. Propionate transport via diffusion, encoded by CKW03_RS09865 [WP_093096258_1] or CKW03_RS14005 [WP_093098035_1].
- Pyruvate [extracellular space] ⇌ Pyruvate [periplasm]. Pyruvate transport via diffusion (extracellular to periplasm), encoded by CKW03_RS09865 [WP_093096258_1] or CKW03_RS14005 [WP_093098035_1].
- Raffinose [extracellular space] ⇌ Raffinose [periplasm]. Raffinose transport transport via diffusion extracellular to periplasm, encoded by CKW03_RS06275 [WP_093095096_1].
- L-Rhamnose [extracellular space] ⇌ L-Rhamnose [periplasm]. L-rhamnose transport via diffusion (extracellular to periplasm), no gene assigned.
- Shikimate [extracellular space] ⇌ Shikimate [periplasm]. Shikimate transport via diffusion (extracellular to periplasm), no gene assigned.
- Sulfite [extracellular space] ⇌ Sulfite [periplasm]. Sulfite transport via diffusion (extracellular to periplasm), encoded by CKW03_RS09865 [WP_093096258_1] or CKW03_RS14005 [WP_093098035_1].
- Sulfate [extracellular space] ⇌ Sulfate [periplasm]. Sulfate transport via diffusion (extracellular to periplasm), encoded by CKW03_RS09865 [WP_093096258_1] or CKW03_RS14005 [WP_093098035_1].
- Succinate [extracellular space] ⇌ Succinate [periplasm]. Succinate transport via diffusion (extracellular to periplasm), no gene assigned.
- Taurine [extracellular space] ⇌ Taurine [periplasm]. Taurine transport via diffusion (extracellular to periplasm), encoded by CKW03_RS09865 [WP_093096258_1] or CKW03_RS14005 [WP_093098035_1].
- L-Tryptophan [extracellular space] ⇌ L-Tryptophan [periplasm]. L-tryptophan transport via diffusion (extracellular to periplasm), no gene assigned.
- Thiosulfate [extracellular space] ⇌ Thiosulfate [periplasm]. Thiosulfate transport via diffusion (extracellular to periplasm), encoded by CKW03_RS09865 [WP_093096258_1] or CKW03_RS14005 [WP_093098035_1].
- UDPgalactose [extracellular space] ⇌ UDPgalactose [periplasm]. UDPgalactose transport via diffusion (extracellular to periplasm), no gene assigned.
- UDPglucose [extracellular space] ⇌ UDPglucose [periplasm]. UDPglucose transport via diffusion (extracellular to periplasm), no gene assigned.
- L-Valine [extracellular space] ⇌ L-Valine [periplasm]. L-valine transport via diffusion (extracellular to periplasm), encoded by CKW03_RS09865 [WP_093096258_1] or CKW03_RS14005 [WP_093098035_1].
- D-Xylose [extracellular space] ⇌ D-Xylose [periplasm]. D-xylose transport via diffusion (extracellular to periplasm), no gene assigned.
- Zinc [extracellular space] ⇌ Zinc [periplasm]. Zinc (Zn+2) transport via diffusion (extracellular to periplasm), encoded by CKW03_RS09865 [WP_093096258_1] or CKW03_RS14005 [WP_093098035_1].

Genes: CKW03_RS06275, CKW03_RS09865, CKW03_RS14005

Subsystem: Transport, Outer Membrane Porin